AGORA2 Pseudomonas massiliensis DSM 29075: Methionine and cysteine metabolism
Organism: Pseudomonas massiliensis DSM 29075
26 reactions and 31 genes.
Reactions are grouped by the subsystem they have in other AGORA2 strains.

reaction | equation | compartment | EC | gene rule | PMID
Adenosylhomocysteinase | S-Adenosyl-L-homocysteine + H2O ⇌ Adenosine + L-homocysteine | cytoplasm | 3.3.1.1 | BN1188_RS02225 | -
O-Acetyl-L-homoserine acetate-lyase | O-Acetyl-L-homoserine + Reduced thioredoxin + thiosulfate(2-) ⇌ Acetate + H+ + L-homocysteine + Sulfite + Oxidized thioredoxin | cytoplasm | 2.5.1.49 | BN1188_RS18180 or BN1188_RS14950 | -
cysteine synthase (Thiosulfate) | O-Acetyl-L-serine + Reduced thioredoxin + thiosulfate(2-) ⇌ Acetate + L-cysteine + H+ + Sulfite + Oxidized thioredoxin | cytoplasm | 2.5.1.47 | BN1188_RS14090 | -
Cysteine Desulfhydrase | L-cysteine + H2O → Hydrogen sulfide + Ammonium + Pyruvate | cytoplasm | 4.4.1.1 | BN1188_RS13790 | -
O-acetylhomoserine (thiol)-lyase | O-Acetyl-L-homoserine + Hydrogen sulfide → Acetate + H+ + L-homocysteine | cytoplasm | 2.5.1.49 | BN1188_RS14950 or BN1188_RS18180 | -
Cystathionine Beta-Synthase | L-homocysteine + L-serine → L-cystathionine + H2O | cytoplasm | 4.2.1.22 | BN1188_RS13795 | -
Cystathionine G-Lyase | L-cystathionine + H2O → 2-Oxobutanoate + L-cysteine + Ammonium | cytoplasm | 4.4.1.1 | BN1188_RS13790 | -
Cysteine Transaminase | 2-Oxoglutarate + L-cysteine ⇌ L-glutamate + 3-mercaptopyruvate | cytoplasm | 2.6.1.1, 2.6.1.3 | BN1188_RS12915 or BN1188_RS18435 or BN1188_RS05445 | -
2-keto-4-methylthiobutyrate transamination | 2-keto-4-methylthiobutyrate + L-glutamate → 2-Oxoglutarate + L-methionine | cytoplasm | 2.6.1.5, 2.6.1.57 | BN1188_RS13280 | -
Methionine Adenosyltransferase | ATP + H2O + L-methionine → S-Adenosyl-L-methionine + phosphate + Diphosphate | cytoplasm | 2.5.1.6 | BN1188_RS02250 | -
L-methionine-S-oxide reductase, reversible | L-Methionine Sulfoxide + Reduced thioredoxin ⇌ H2O + L-methionine + Oxidized thioredoxin | cytoplasm | 1.8.4.13, 1.8.4.14 | BN1188_RS12090 or BN1188_RS02350 or BN1188_RS08605 | -
5-MethyltetrahydrofolateL-homocysteine S-methyltransferase | 5-Methyltetrahydrofolate + L-homocysteine ⇌ H+ + L-methionine + 5,6,7,8-Tetrahydrofolate | cytoplasm | 2.1.1.13 | BN1188_RS18855 | -
O-succinylhomoserine lyase (L-cysteine) | L-cysteine + O-Succinyl-L-homoserine → L-cystathionine + H+ + Succinate | cytoplasm | 2.5.1.48 | BN1188_RS14950 | -
cysteine synthase | O-Acetyl-L-serine + Hydrogen sulfide → Acetate + L-cysteine + H+ | cytoplasm | 2.5.1.47 | BN1188_RS14090 or BN1188_RS15960 | -
O-succinylhomoserine lyase (H2S), irreversible | Hydrogen sulfide + O-Succinyl-L-homoserine → H+ + L-homocysteine + Succinate | cytoplasm | 4.2.99.9 | BN1188_RS14950 | -
D-cysteine desulfhydrase | D-Cysteine + H2O → Hydrogen sulfide + Ammonium + Pyruvate | cytoplasm | 4.4.1.15 | BN1188_RS01690 | -
L-cysteine sulfinic acid desulfurase | 3-Sulfino-L-alanine + 2 H+ → L-alanine + sulfur dioxide | cytoplasm | 4.1.1.12, 4.4.1.1 | BN1188_RS20610 | -
2-Hydroxy-3-keto-5-methylthiopentenyl-1-phosphate isomerase | 2-Hydroxy-3-keto-5-methylthiopentenyl-1-phosphate → 2,3-diketo-5-methylthio-1-phosphopentane | cytoplasm | 5.3.2.5 | BN1188_RS14740 | -
Acireductone Synthase (Homo Sapiens) | 2,3-diketo-5-methylthio-1-phosphopentane + H2O → 1,2-Dihydroxy-5-(Methylthio)Pent-1-En-3-One + H+ + phosphate | cytoplasm | - | BN1188_RS14740 | -
Acireductone Dixoygenase 1 (Homo Sapiens) | 1,2-Dihydroxy-5-(Methylthio)Pent-1-En-3-One + O2 → 2-keto-4-methylthiobutyrate + Formate + H+ | cytoplasm | - | BN1188_RS14735 | -
homoserine O-trans-acetylase | Acetyl-CoA + L-homoserine ⇌ O-Acetyl-L-homoserine + CoA | cytoplasm | 2.3.1.31 | BN1188_RS02075 | -
L-methionine-R-sulfoxide reductase | L-methionine-R-sulfoxide + Reduced thioredoxin → H2O + L-methionine + Oxidized thioredoxin | cytoplasm | 1.8.4.14 | BN1188_RS08605 | -
phosphoadenylyl-sulfate reductase (glutaredoxin) | glutaredoxin (reduced) + Phosphoadenosine phosphosulfate → glutaredoxin (oxidized) + 2 H+ + adenosine 3,5-bismonophosphate(4-) + Sulfite | cytoplasm | 1.8.4.8 | BN1188_RS04400 | -
RE3009C | Phosphoadenosine phosphosulfate + Reduced thioredoxin → 2 H+ + adenosine 3,5-bismonophosphate(4-) + Sulfite + Oxidized thioredoxin | cytoplasm | - | BN1188_RS07290 or BN1188_RS04850 or BN1188_RS14390 | -
serine O-acetyltransferase | Acetyl-CoA + L-serine ⇌ O-Acetyl-L-serine + CoA | cytoplasm | 2.3.1.30 | BN1188_RS02500 | -
L-Serine Ammonia-Lyase Ec:4.3.1.17 | L-serine → Ammonium + Pyruvate | cytoplasm | 4.3.1.17 | ((BN1188_RS02665 or BN1188_RS09945) and (BN1188_RS02665 or BN1188_RS09945)) or BN1188_RS18720 or BN1188_RS12940 or BN1188_RS01865 | -

Genes: BN1188_RS02225, BN1188_RS14950, BN1188_RS18180, BN1188_RS01690, BN1188_RS13790, BN1188_RS14090, BN1188_RS15960, BN1188_RS20610, BN1188_RS12915, BN1188_RS18435, BN1188_RS05445, BN1188_RS13795, BN1188_RS14735, BN1188_RS14740, BN1188_RS02075, BN1188_RS02250, BN1188_RS12090, BN1188_RS02350, BN1188_RS08605, BN1188_RS18855, BN1188_RS04400, BN1188_RS07290, BN1188_RS04850, BN1188_RS14390, BN1188_RS02500, BN1188_RS13280, BN1188_RS02665, BN1188_RS09945, BN1188_RS18720, BN1188_RS12940, BN1188_RS01865